DTDP-L-rhamnose biosynthesis in Pseudoalteromonas ulvae

Class: Carbohydrate biosynthesis. Proteins placed by automatic annotation (unreviewed entries).

Member: dTDP-4-dehydrorhamnose reductase (EC 1.1.1.133). Genes: B1199_02255 (A0A244CU52)
  dTDP-beta-L-rhamnose + NADP(+) = dTDP-4-dehydro-beta-L-rhamnose + NADPH + H(+) [RHEA:21796]
